Pathway: Riboflavin metabolism - Acinetobacter pittii
KEGG pathway acc00740
Organism: Acinetobacter pittii (Prokaryotes > Bacteria > other Gammaproteobacteria > Acinetobacter)
Derived from the reference map by orthology, which does not show that the pathway is active here.
Class: Metabolism > Metabolism of cofactors and vitamins

[Riboflavin biosynthesis, plants and bacteria, GTP => riboflavin/FMN/FAD (module M00125, partly present)]
1) GTP => 2,5-Diamino-6-(5-phospho-D-ribosylamino)pyrimidin-4(3H)-one. GTP + 4 H2O <=> Formate + 2,5-Diamino-6-(5-phospho-D-ribosylamino)pyrimidin-4(3H)-one + 2 Orthophosphate (R00425, EC 3.5.4.25). Catalysed by GTP cyclohydrolase II: ribA (BDGL_002570); 3,4-dihydroxy 2-butanone 4-phosphate synthase / GTP cyclohydrolase II: ribB (BDGL_002859).
2) 2,5-Diamino-6-(5-phospho-D-ribosylamino)pyrimidin-4(3H)-one => 5-Amino-6-(5'-phosphoribosylamino)uracil. 2,5-Diamino-6-(5-phospho-D-ribosylamino)pyrimidin-4(3H)-one + H2O <=> 5-Amino-6-(5'-phosphoribosylamino)uracil + Ammonia (R03459, EC 3.5.4.26). Catalysed by diaminohydroxyphosphoribosylaminopyrimidine deaminase / 5-amino-6-(5-phosphoribosylamino)uracil reductase: ribD (BDGL_003134).
3) 5-Amino-6-(5'-phosphoribosylamino)uracil => 5-Amino-6-(5'-phospho-D-ribitylamino)uracil. 5-Amino-6-(5'-phospho-D-ribitylamino)uracil + NADP+ <=> 5-Amino-6-(5'-phosphoribosylamino)uracil + NADPH + H+ (R03458, EC 1.1.1.193). Catalysed by diaminohydroxyphosphoribosylaminopyrimidine deaminase / 5-amino-6-(5-phosphoribosylamino)uracil reductase: ribD.
4) 5-Amino-6-(5'-phospho-D-ribitylamino)uracil => 5-Amino-6-(1-D-ribitylamino)uracil. Reaction R07280. No gene is listed for this step.
5) New starting compound: D-Ribulose 5-phosphate => L-3,4-Dihydroxybutan-2-one 4-phosphate. D-Ribulose 5-phosphate <=> L-3,4-Dihydroxybutan-2-one 4-phosphate + Formate (R07281, EC 4.1.99.12). Catalysed by 3,4-dihydroxy 2-butanone 4-phosphate synthase: ribB (BDGL_000093); 3,4-dihydroxy 2-butanone 4-phosphate synthase / GTP cyclohydrolase II: ribB.
6) 5-Amino-6-(1-D-ribitylamino)uracil + L-3,4-Dihydroxybutan-2-one 4-phosphate => 6,7-Dimethyl-8-(D-ribityl)lumazine. 5-Amino-6-(1-D-ribitylamino)uracil + L-3,4-Dihydroxybutan-2-one 4-phosphate <=> 6,7-Dimethyl-8-(D-ribityl)lumazine + 2 H2O + Orthophosphate (R04457, EC 2.5.1.78). Catalysed by 6,7-dimethyl-8-ribityllumazine synthase: ribH (BDGL_002860).
7) 6,7-Dimethyl-8-(D-ribityl)lumazine => Riboflavin. 2 6,7-Dimethyl-8-(D-ribityl)lumazine <=> Riboflavin + 5-Amino-6-(1-D-ribitylamino)uracil (R00066, EC 2.5.1.9). Catalysed by riboflavin synthase: ribC (BDGL_003136).
8) Riboflavin => FMN. ATP + Riboflavin <=> ADP + FMN (R00549, EC 2.7.1.26). Catalysed by riboflavin kinase / FMN adenylyltransferase: ribF (BDGL_002939).
9) FMN => FAD. ATP + FMN <=> Diphosphate + FAD (R00161, EC 2.7.7.2). Catalysed by riboflavin kinase / FMN adenylyltransferase: ribF.

[Further reactions]
- FMN => Reduced FMN. Reduced FMN + NAD+ <=> FMN + NADH + H+ (R05705, EC 1.5.1.36). Catalysed by flavin-dependent trigonelline monooxygenase, reductase component: ntaB (BDGL_000704); 4-hydroxyphenylacetate 3-hydroxylase, reductase component: BDGL_001336.
- FMN => Reduced FMN. Reduced FMN + NADP+ <=> FMN + NADPH + H+ (R05706, EC 1.5.1.38). Catalysed by FMN reductase: msuE (BDGL_002771).
- Riboflavin => Reduced riboflavin. Reduced riboflavin + NAD+ <=> Riboflavin + NADH + H+ (R09750, EC 1.5.1.36). Catalysed by 4-hydroxyphenylacetate 3-hydroxylase, reductase component: BDGL_001336.
- FAD => FADH2. FADH2 + NAD+ <=> FAD + NADH + H+ (R09748, EC 1.5.1.36). Catalysed by flavin-dependent trigonelline monooxygenase, reductase component: ntaB; 4-hydroxyphenylacetate 3-hydroxylase, reductase component: BDGL_001336.
- Dimethylallyl diphosphate => Dimethylallyl phosphate. Dimethylallyl diphosphate + H2O <=> Dimethylallyl phosphate + Orthophosphate (R12896, EC 3.6.1.-). Catalysed by ADP-ribose diphosphatase: aspP (BDGL_003161).
- Prenol => Dimethylallyl phosphate. Prenol + ATP <=> Dimethylallyl phosphate + ADP (R12897, EC 2.7.1.-). Catalysed by hydroxyethylthiazole kinase: thiM (BDGL_001581).

[Compounds on the reference map, across all species]
FAD; GTP; FMN; D-Ribulose 5-phosphate; Dimethylallyl diphosphate; Riboflavin; Ribitol; Reduced riboflavin; 5-Amino-6-(5'-phosphoribosylamino)uracil; 2,5-Diamino-6-(5-phospho-D-ribosylamino)pyrimidin-4(3H)-one; FADH2; Prenol; Lumichrome; Reduced FMN; Dimethylbenzimidazole; 6,7-Dimethyl-8-(D-ribityl)lumazine; 5-Amino-6-(5'-phospho-D-ribitylamino)uracil; 5-Amino-6-(1-D-ribitylamino)uracil; 7-Hydroxy-6-methyl-8-ribityllumazine; L-3,4-Dihydroxybutan-2-one 4-phosphate; 2-Amino-5-formylamino-6-(5-phospho-D-ribosylamino)pyrimidin-4(3H)-one; 2,5-Diamino-6-(5-phospho-D-ribitylamino)pyrimidin-4(3H)-one; Dimethylallyl phosphate; Prenylated FMNH2

[Related pathways]
- Pentose phosphate pathway; Pentose and glucuronate interconversions; Purine metabolism; Porphyrin metabolism; Terpenoid backbone biosynthesis
